Cyanoamino acid metabolism - Corynebacterium accolens
KEGG pathway cacc00460
Organism: Corynebacterium accolens (Prokaryotes > Bacteria > Actinomycetota > Corynebacterium)
Projected from a reference pathway through KEGG orthologs, so not all of it need apply to this organism.
Class: Metabolism > Metabolism of other amino acids

Reactions
* Formamide => Ammonia. Formamide + H2O <=> Formate + Ammonia (R00524, EC 3.5.1.49). Catalysed by formamidase: amiF (CACC_08890).
* L-Asparagine => L-Aspartate. L-Asparagine + H2O <=> L-Aspartate + Ammonia (R00485, EC 3.5.1.1). Catalysed by L-asparaginase: ansA (CACC_08110), ansZ (CACC_09925).
* Glycine <=> L-Serine. 5,10-Methylenetetrahydrofolate + Glycine + H2O <=> Tetrahydrofolate + L-Serine (R00945, EC 2.1.2.1). Catalysed by glycine hydroxymethyltransferase: glyA1 (CACC_04620).
